AGORA2 Xanthomonas massiliensis CSUR P2129: Vitamin B6 metabolism
Organism: Xanthomonas massiliensis CSUR P2129
9 reactions and 6 genes.

1. Pyridoxine biosynthesis glutamine amidotransferase, EC 2.4.2.-
   Glyceraldehyde 3-phosphate + L-glutamine + D-ribulose 5-phosphate(2-) -> L-glutamate + 3 Water + proton + hydrogenphosphate + Pyridoxal 5-phosphate  (cytosol)
   Genes: BN3794_RS15075 or BN3794_RS15080

2. O-Phospho-4-hydroxy-L-threonine:2-oxoglutarate aminotransferase, EC 2.6.1.52
   L-glutamate + 2-Oxo-3-hydroxy-4-phosphobutanoate <-> 2-Oxoglutarate + O-Phospho-4-hydroxy-L-threonine  (cytosol)
   Genes: BN3794_RS08020

3. 4-Hydroxy-L-threonine synthase, EC 4.2.3.1
   Water + O-Phospho-4-hydroxy-L-threonine -> 4-Hydroxy-L-threonine + hydrogenphosphate  (cytosol)
   Genes: BN3794_RS07235

4. Pyridoxamine Kinase, EC 2.7.1.35
   ATP + Pyridoxamine -> ADP + proton + Pyridoxamine 5-phosphate  (cytosol)
   Genes: BN3794_RS09265

5. Pyridoxamine 5-Phosphate Oxidase, EC 1.4.3.5
   Water + O2 + Pyridoxamine 5-phosphate -> Hydrogen peroxide + Ammonium + Pyridoxal 5-phosphate  (cytosol)
   Genes: BN3794_RS10660

6. Pyridoxal Kinase, EC 2.7.1.35
   ATP + Pyridoxal -> ADP + proton + Pyridoxal 5-phosphate  (cytosol)
   Genes: BN3794_RS09265

7. Pyridoxine Kinase, EC 2.7.1.35
   ATP + Pyridoxine -> ADP + proton + Pyridoxine 5-phosphate  (cytosol)
   Genes: BN3794_RS09265

8. Pyridoxine 5-Phosphate Oxidase, EC 1.4.3.5
   O2 + Pyridoxine 5-phosphate -> Hydrogen peroxide + Pyridoxal 5-phosphate  (cytosol)
   Genes: BN3794_RS10660

9. pyridoxine 5-phosphate oxidase (anaerboic, EC 1.4.3.5
   Nicotinamide adenine dinucleotide + Pyridoxine 5-phosphate -> proton + Nicotinamide adenine dinucleotide - reduced + Pyridoxal 5-phosphate  (cytosol)

Genes: BN3794_RS07235, BN3794_RS08020, BN3794_RS10660, BN3794_RS15075, BN3794_RS15080, BN3794_RS09265